A KEGG organism pathway
Organism: Blochmannia endosymbiont of Colobopsis nipponica (Prokaryotes > Bacteria > Enterobacteria > Blochmanniella)
The steps and any description are KEGG's general ones. This genome's genes are matched to them by orthology.

Reaction sequence 1 (genes listed for only part of it)
1) Malonyl-[acyl-carrier protein] => Malonyl-[acp] methyl ester. Reaction R09543. No gene is listed for this step.
2) Malonyl-[acp] methyl ester => 3-Ketoglutaryl-[acp] methyl ester. Malonyl-[acp] methyl ester + Malonyl-[acyl-carrier protein] <=> 3-Ketoglutaryl-[acp] methyl ester + CO2 + Acyl-carrier protein (R10115, EC 2.3.1.41). Catalysed by 3-oxoacyl-[acyl-carrier-protein] synthase I: fabB (GN160_03020).
3) 3-Ketoglutaryl-[acp] methyl ester => 3-Hydroxyglutaryl-[acp] methyl ester. 3-Ketoglutaryl-[acp] methyl ester + NADPH + H+ <=> 3-Hydroxyglutaryl-[acp] methyl ester + NADP+ (R10116, EC 1.1.1.100). Catalysed by 3-oxoacyl-[acyl-carrier protein] reductase: fabG (GN160_00225).
4) 3-Hydroxyglutaryl-[acp] methyl ester => Enoylglutaryl-[acp] methyl ester. 3-Hydroxyglutaryl-[acp] methyl ester <=> Enoylglutaryl-[acp] methyl ester + H2O (R10117, EC 4.2.1.59). Catalysed by 3-hydroxyacyl-[acyl-carrier-protein] dehydratase: fabZ (GN160_00820).
5) Enoylglutaryl-[acp] methyl ester => Glutaryl-[acp] methyl ester. Enoylglutaryl-[acp] methyl ester + NADPH + H+ <=> Glutaryl-[acp] methyl ester + NADP+ (R10118, EC 1.3.1.10). Catalysed by enoyl-[acyl-carrier protein] reductase I: GN160_00145.
6) Glutaryl-[acp] methyl ester => 3-Ketopimeloyl-[acp] methyl ester. Glutaryl-[acp] methyl ester + Malonyl-[acyl-carrier protein] <=> 3-Ketopimeloyl-[acp] methyl ester + CO2 + Acyl-carrier protein (R10119, EC 2.3.1.41). Catalysed by 3-oxoacyl-[acyl-carrier-protein] synthase I: fabB.
7) 3-Ketopimeloyl-[acp] methyl ester => 3-Hydroxypimeloyl-[acp] methyl ester. 3-Ketopimeloyl-[acp] methyl ester + NADPH + H+ <=> 3-Hydroxypimeloyl-[acp] methyl ester + NADP+ (R10120, EC 1.1.1.100). Catalysed by 3-oxoacyl-[acyl-carrier protein] reductase: fabG.
8) 3-Hydroxypimeloyl-[acp] methyl ester => Enoylpimeloyl-[acp] methyl ester. 3-Hydroxypimeloyl-[acp] methyl ester <=> Enoylpimeloyl-[acp] methyl ester + H2O (R10121, EC 4.2.1.59). Catalysed by 3-hydroxyacyl-[acyl-carrier-protein] dehydratase: fabZ.
9) Enoylpimeloyl-[acp] methyl ester => Pimeloyl-[acyl-carrier protein] methyl ester. Enoylpimeloyl-[acp] methyl ester + NADPH + H+ <=> Pimeloyl-[acyl-carrier protein] methyl ester + NADP+ (R10122, EC 1.3.1.10). Catalysed by enoyl-[acyl-carrier protein] reductase I: GN160_00145.
10) Pimeloyl-[acyl-carrier protein] methyl ester => Pimeloyl-[acyl-carrier protein]. Reaction R09725. No gene is listed for this step.

Further reactions
  Biotin => Biotinyl-5'-AMP. ATP + Biotin <=> Diphosphate + Biotinyl-5'-AMP (R01074, EC 6.3.4.15). Catalysed by BirA family transcriptional regulator, biotin operon repressor / biotin---[acetyl-CoA-carboxylase] ligase: GN160_01275.
  Biotinyl-5'-AMP => Holo-[carboxylase]. Biotinyl-5'-AMP + Apo-[carboxylase] <=> AMP + Holo-[carboxylase] (R05145, EC 6.3.4.15). Catalysed by BirA family transcriptional regulator, biotin operon repressor / biotin---[acetyl-CoA-carboxylase] ligase: GN160_01275.

Name of this pathway: Biotin metabolism - Blochmannia endosymbiont of Colobopsis nipponica
KEGG pathway bec00780
Class: Metabolism > Metabolism of cofactors and vitamins
